MapMan bin: Cell cycle organisation > organellar DNA replication > single-stranded DNA (ssDNA) maintenance > ssDNA-binding protein (OSB)
Species: Sorghum bicolor
Database: MapMan bin assignment (PLAZA 5.0)
Identifier: 13.5.5.2
Parent bin: Cell cycle organisation > organellar DNA replication > single-stranded DNA (ssDNA) maintenance

Genes assigned to this bin (3):
- LOC8062244 (protein OSB2, chloroplastic)
- LOC8062513 (protein OSB1, mitochondrial)
- LOC8062318 (protein OSB2, chloroplastic)
